Organism: Mus musculus (translated from human by orthology)

Regulation collected from pathway and interaction resources:
1. Katnal2 (Katanin p60 ATPase-containing subunit A-like 2) inhibits [this gene product] [SIGNOR; PMID 29136647]
2. Numa1 (Nuclear mitotic apparatus protein 1) activates [this gene product] [SIGNOR; PMID 11956313]
3. Foxp3 (Forkhead box protein P3) regulates transcription of [this gene product] [HTRIdb; PMID 20554955]
4. Myc (Myc proto-oncogene protein) regulates transcription of [this gene product] [ENCODE-proximal, HTRIdb; PMID 18414489]

Target: Tubd1
Identifier: Q9R1K7
Protein name: Tubulin delta chain